Tyrosine metabolism - Halomonas qaidamensis
KEGG pathway hqd00350
Organism: Halomonas qaidamensis (Prokaryotes > Bacteria > other Gammaproteobacteria > Halomonas)
The steps and any description are KEGG's general ones. This genome's genes are matched to them by orthology.
Class: Metabolism > Amino acid metabolism

## Tyrosine degradation, tyrosine => homogentisate (module M00044, partly present)
Step 1: L-Tyrosine <=> 3-(4-Hydroxyphenyl)pyruvate. L-Tyrosine + 2-Oxoglutarate <=> 3-(4-Hydroxyphenyl)pyruvate + L-Glutamate (R00734, EC 2.6.1.1, 2.6.1.9). Catalysed by aspartate aminotransferase: K1Y77_07290; histidinol-phosphate aminotransferase: hisC (K1Y77_02435), K1Y77_03280.
Step 2: 3-(4-Hydroxyphenyl)pyruvate => Homogentisate. 3-(4-Hydroxyphenyl)pyruvate + Oxygen <=> Homogentisate + CO2 (R02521, EC 1.13.11.27). Catalysed by 4-hydroxyphenylpyruvate dioxygenase: hppD (K1Y77_15000).
Step 3: Homogentisate => 4-Maleylacetoacetate. Homogentisate + Oxygen <=> 4-Maleylacetoacetate (R02519, EC 1.13.11.5). Catalysed by homogentisate 1,2-dioxygenase: hmgA (K1Y77_14930).
Step 4: 4-Maleylacetoacetate <=> 4-Fumarylacetoacetate (R03181, EC 5.2.1.2). Catalysed by maleylacetoacetate isomerase: maiA (K1Y77_14940).
Step 5: 4-Fumarylacetoacetate => Acetoacetate + Fumarate. Acetoacetate + Fumarate <=> 4-Fumarylacetoacetate + H2O (R01364, EC 3.7.1.2). Catalysed by fumarylacetoacetate (FAA) hydrolase: K1Y77_14935.

## Further reactions
5-Carboxymethyl-2-hydroxymuconate <=> 5-Carboxy-2-oxohept-3-enedioate (R04379, EC 5.3.3.10). Catalysed by 5-carboxymethyl-2-hydroxymuconate isomerase: K1Y77_07180.
Succinate semialdehyde => Succinate. Succinate semialdehyde + NAD+ + H2O <=> Succinate + NADH + H+ (R00713, EC 1.2.1.16). Catalysed by succinate-semialdehyde dehydrogenase / glutarate-semialdehyde dehydrogenase: K1Y77_09150, K1Y77_12555, K1Y77_14050.
Succinate semialdehyde => Succinate. Succinate semialdehyde + NADP+ + H2O <=> Succinate + NADPH + H+ (R00714, EC 1.2.1.16, 1.2.1.79). Catalysed by succinate-semialdehyde dehydrogenase / glutarate-semialdehyde dehydrogenase: K1Y77_09150, K1Y77_12555, K1Y77_14050.
3,4-Dihydroxyphenylethyleneglycol <=> 3,4-Dihydroxymandelaldehyde. 3,4-Dihydroxyphenylethyleneglycol + NAD+ <=> 3,4-Dihydroxymandelaldehyde + NADH + H+ (R04880, EC 1.1.1.1). Catalysed by S-(hydroxymethyl)glutathione dehydrogenase / alcohol dehydrogenase: K1Y77_12830; alcohol dehydrogenase, propanol-preferring: adhP (K1Y77_13265).
